# Ether lipid metabolism - Aspergillus oryzae
KEGG pathway aor00565
Organism: Aspergillus oryzae (Eukaryotes > Fungi > Ascomycetes > Eurotiomycetes)
The steps and any description are KEGG's general ones. This genome's genes are matched to them by orthology.
Class: Metabolism > Lipid metabolism

Reactions:
* O-1-Alk-1-enyl-2-acyl-sn-glycero-3-phosphoethanolamine => 1-(1-Alkenyl)-sn-glycero-3-phosphoethanolamine. O-1-Alk-1-enyl-2-acyl-sn-glycero-3-phosphoethanolamine + H2O <=> 1-(1-Alkenyl)-sn-glycero-3-phosphoethanolamine + Carboxylate (R07379, EC 3.1.1.4). Catalysed by TAG lipase / steryl ester hydrolase / phospholipase A2 / LPA acyltransferase: unnamed protein product (AO090023000717); cytosolic phospholipase A2: unnamed protein product (AO090026000448).
* O-1-Alk-1-enyl-2-acyl-sn-glycero-3-phosphoethanolamine => 1-Alkenyl-2-acylglycerol. O-1-Alk-1-enyl-2-acyl-sn-glycero-3-phosphoethanolamine + H2O <=> 1-Alkenyl-2-acylglycerol + Ethanolamine phosphate (R07381, EC 3.1.4.3). Catalysed by phospholipase C: unnamed protein product (AO090005001097), unnamed protein product (AO090103000073), unnamed protein product (AO090012000083).
* O-1-Alk-1-enyl-2-acyl-sn-glycero-3-phosphoethanolamine <=> 1-Alkenyl-2-acylglycerol. O-1-Alk-1-enyl-2-acyl-sn-glycero-3-phosphoethanolamine + CMP <=> 1-Alkenyl-2-acylglycerol + CDP-ethanolamine (R07384, EC 2.7.8.1). Catalysed by ethanolaminephosphotransferase: unnamed protein product (AO090005000648), unnamed protein product (AO090020000334).
* O-1-Alk-1-enyl-2-acyl-sn-glycero-3-phosphoethanolamine => 2-Acyl-1-(1-alkenyl)-sn-glycero-3-phosphate. O-1-Alk-1-enyl-2-acyl-sn-glycero-3-phosphoethanolamine + H2O <=> 2-Acyl-1-(1-alkenyl)-sn-glycero-3-phosphate + Ethanolamine (R07385, EC 3.1.4.4). Catalysed by phospholipase D1/2: unnamed protein product (AO090005000433), unnamed protein product (AO090020000034), unnamed protein product (AO090102000204).
* 2-Acetyl-1-alkyl-sn-glycero-3-phosphocholine => 1-Organyl-2-lyso-sn-glycero-3-phosphocholine. 2-Acetyl-1-alkyl-sn-glycero-3-phosphocholine + H2O <=> 1-Organyl-2-lyso-sn-glycero-3-phosphocholine + Acetate (R04452, EC 3.1.1.47). Catalysed by platelet-activating factor acetylhydrolase IB subunit alpha: unnamed protein product (AO090023000713).
* 1-Organyl-2-lyso-sn-glycero-3-phosphocholine => 2-Acetyl-1-alkyl-sn-glycero-3-phosphocholine. Acetyl-CoA + 1-Organyl-2-lyso-sn-glycero-3-phosphocholine <=> CoA + 2-Acetyl-1-alkyl-sn-glycero-3-phosphocholine (R03437, EC 2.3.1.67). Catalysed by lysophospholipid acyltransferase: unnamed protein product (AO090701000052).
* 1-Radyl-2-acyl-sn-glycero-3-phosphocholine => 1-Organyl-2-lyso-sn-glycero-3-phosphocholine. 1-Radyl-2-acyl-sn-glycero-3-phosphocholine + H2O <=> 1-Organyl-2-lyso-sn-glycero-3-phosphocholine + Carboxylate (R07387, EC 3.1.1.4). Catalysed by TAG lipase / steryl ester hydrolase / phospholipase A2 / LPA acyltransferase: unnamed protein product; cytosolic phospholipase A2: unnamed protein product.
* 1-Alkyl-2-acylglycerol => 1-Alkyl-2-acylglycerophosphoethanolamine. CDP-ethanolamine + 1-Alkyl-2-acylglycerol <=> CMP + 1-Alkyl-2-acylglycerophosphoethanolamine (R06364, EC 2.7.8.1). Catalysed by ethanolaminephosphotransferase: unnamed protein product.
* O-Alkylglycerone phosphate => 1-Alkyl-sn-glycero-3-phosphate. 1-Alkyl-sn-glycero-3-phosphate + NADP+ <=> O-Alkylglycerone phosphate + NADPH + H+ (R04360, EC 1.1.1.101). Catalysed by 1-acylglycerone phosphate reductase: unnamed protein product (AO090010000574), unnamed protein product (AO090011000004), unnamed protein product (AO090012000690).

Compounds on the reference map, across all species:
sn-Glycero-3-phosphocholine; Plasmenylcholine; sn-Glycero-3-phosphoethanolamine; 2-Acetyl-1-alkyl-sn-glycero-3-phosphate; 1-Alkyl-sn-glycerol; 1-Alkyl-2-acylglycerol; Acylglycerone phosphate; 1-Alkenyl-2-acylglycerol; O-Alkylglycerone phosphate; 1-Alkyl-2-acetyl-sn-glycerol; 1-Alkyl-sn-glycero-3-phosphate; 1-Organyl-2-lyso-sn-glycero-3-phosphocholine; 1-O-Alkyl-2-acetyl-3-acyl-sn-glycerol; 1-Alkyl-2-acylglycerophosphoethanolamine; 1-(1-Alkenyl)-sn-glycero-3-phosphocholine; 2-Acetyl-1-alkyl-sn-glycero-3-phosphocholine; 1-(1-Alkenyl)-sn-glycero-3-phosphoethanolamine; O-1-Alk-1-enyl-2-acyl-sn-glycero-3-phosphoethanolamine; 1-Radyl-2-acyl-sn-glycero-3-phosphocholine; 2-Acyl-1-alkyl-sn-glycero-3-phosphate; 1-(1-Alkenyl)-sn-glycerol; 1-(1-Alkenyl)-sn-glycero-3-phosphate; 2-Acyl-1-(1-alkenyl)-sn-glycero-3-phosphate; Seminolipid; Galactosyl-1-alkyl-2-acylglycerol

Related pathways:
* Glycerophospholipid metabolism
